CDP-diacylglycerol biosynthesis in Micromonospora cremea

Class: Phospholipid metabolism. Proteins placed by automatic annotation (unreviewed entries).

Sub-pathway: CDP-diacylglycerol from sn-glycerol 3-phosphate
Step 3 of 3: phosphatidate cytidylyltransferase (EC 2.7.7.41). Genes: SAMN04489832_6264 (A0A1N6AW08)
  a 1,2-diacyl-sn-glycero-3-phosphate + CTP + H(+) = a CDP-1,2-diacyl-sn-glycerol + diphosphate [RHEA:16229]
